MapMan bin: Coenzyme metabolism > chlorophyll metabolism > chlorophyll biosynthesis
Species: Carica papaya
Database: MapMan bin assignment (PLAZA 5.0)
Identifier: 7.13.1
Parent bin: Coenzyme metabolism > chlorophyll metabolism
Child terms with annotated genes: Coenzyme metabolism > chlorophyll metabolism > chlorophyll biosynthesis > magnesium-chelatase complex (4); Coenzyme metabolism > chlorophyll metabolism > chlorophyll biosynthesis > Mg-protoporphyrin IX O-methyltransferase (CHLM) (1); Coenzyme metabolism > chlorophyll metabolism > chlorophyll biosynthesis > Mg-protoporphyrin IX monomethylester cyclase complex (2); Coenzyme metabolism > chlorophyll metabolism > chlorophyll biosynthesis > protochlorophyllide oxidoreductase (POR) activities (3); Coenzyme metabolism > chlorophyll metabolism > chlorophyll biosynthesis > chlorophyll synthase (CHLG) (1); Coenzyme metabolism > chlorophyll metabolism > chlorophyll biosynthesis > chlorophyllide a oxygenase (CAO) (1); Coenzyme metabolism > chlorophyll metabolism > chlorophyll biosynthesis > divinyl chlorophyllide-a 8-vinyl-reductase (DVR) (1); Coenzyme metabolism > chlorophyll metabolism > chlorophyll biosynthesis > de novo phytyl-diphosphate biosynthesis (2)

Coenzyme metabolism > chlorophyll metabolism > chlorophyll biosynthesis > magnesium-chelatase complex (4):
Cpa.g.sc84.7, Cpa.g.sc7.16, Cpa.g.sc9.272, Cpa.g.sc92.51

Coenzyme metabolism > chlorophyll metabolism > chlorophyll biosynthesis > Mg-protoporphyrin IX O-methyltransferase (CHLM) (1):
- Cpa.g.sc13.164

Coenzyme metabolism > chlorophyll metabolism > chlorophyll biosynthesis > Mg-protoporphyrin IX monomethylester cyclase complex (2):
Cpa.g.sc92.57, Cpa.g.sc2.251

Coenzyme metabolism > chlorophyll metabolism > chlorophyll biosynthesis > protochlorophyllide oxidoreductase (POR) activities (3):
- Cpa.g.sc13.85
- Cpa.g.sc34.133
- Cpa.g.sc80.29

Coenzyme metabolism > chlorophyll metabolism > chlorophyll biosynthesis > chlorophyll synthase (CHLG) (1):
- Cpa.g.sc11.77

Coenzyme metabolism > chlorophyll metabolism > chlorophyll biosynthesis > chlorophyllide a oxygenase (CAO) (1):
Cpa.g.sc64.91

Coenzyme metabolism > chlorophyll metabolism > chlorophyll biosynthesis > divinyl chlorophyllide-a 8-vinyl-reductase (DVR) (1):
Cpa.g.sc1008.1

Coenzyme metabolism > chlorophyll metabolism > chlorophyll biosynthesis > de novo phytyl-diphosphate biosynthesis (2):
- Cpa.g.sc193.12
- Cpa.g.sc423.4
